Organism: Caldibacillus thermoamylovorans. Proteins placed by automatic annotation (unreviewed entries).

Sub-pathway: D-xylulose 5-phosphate from L-arabinose (bacterial route)
Step 1 of 3: L-arabinose isomerase (EC 5.3.1.4). Genes: araA1 (BT1A1_0453, A0A090KNS0)
  beta-L-arabinopyranose = L-ribulose [RHEA:14821]
Step 2 of 3: ribulokinase (EC 2.7.1.16). Genes: araB (BT1A1_0451, A0A090IRN3)
  L-ribulose + ATP = L-ribulose 5-phosphate + ADP + H(+) [RHEA:22072]
  D-ribulose + ATP = D-ribulose 5-phosphate + ADP + H(+) [RHEA:17601]

Pathway: L-arabinose degradation via L-ribulose (carbohydrate degradation) in Caldibacillus thermoamylovorans.
